L-histidine biosynthesis in Flavobacterium fryxellicola

Class: Amino-acid biosynthesis. Proteins placed by automatic annotation (unreviewed entries).

Sub-pathway: L-histidine from 5-phospho-alpha-D-ribose 1-diphosphate
Step 1 of 9: ATP phosphoribosyltransferase (EC 2.4.2.17). Genes: hisG (FBFR_04295, A0A167YJX6)
  1-(5-phospho-beta-D-ribosyl)-ATP + diphosphate = 5-phospho-alpha-D-ribose 1-diphosphate + ATP [RHEA:18473]
Step 3 of 9: phosphoribosyl-AMP cyclohydrolase (EC 3.5.4.19); phosphoribosyl-ATP diphosphatase (EC 3.6.1.31). Genes: hisI (FBFR_04330, A0A167YK54)
  1-(5-phospho-beta-D-ribosyl)-5'-AMP + H2O = 1-(5-phospho-beta-D-ribosyl)-5-[(5-phospho-beta-D-ribosylamino)methylideneamino]imidazole-4-carboxamide [RHEA:20049]
  1-(5-phospho-beta-D-ribosyl)-ATP + H2O = 1-(5-phospho-beta-D-ribosyl)-5'-AMP + diphosphate + H(+) [RHEA:22828]
Step 4 of 9: 1-(5-phosphoribosyl)-5-[(5-phosphoribosylamino)methylideneamino]imidazole-4-carboxamide isomerase (EC 5.3.1.16). Genes: hisA (FBFR_04320, A0A167YK26)
  1-(5-phospho-beta-D-ribosyl)-5-[(5-phospho-beta-D-ribosylamino)methylideneamino]imidazole-4-carboxamide = 5-[(5-phospho-1-deoxy-D-ribulos-1-ylimino)methylamino]-1-(5-phospho-beta-D-ribosyl)imidazole-4-carboxamide [RHEA:15469]
Step 5 of 9: imidazole glycerol-phosphate synthase (EC 4.3.2.10). Genes: hisF (FBFR_04325, A0A167YK39)
  5-[(5-phospho-1-deoxy-D-ribulos-1-ylimino)methylamino]-1-(5-phospho-beta-D-ribosyl)imidazole-4-carboxamide + L-glutamine = D-erythro-1-(imidazol-4-yl)glycerol 3-phosphate + 5-amino-1-(5-phospho-beta-D-ribosyl)imidazole-4-carboxamide + L-glutamate + H(+) [RHEA:24793]
Step 5 of 9: imidazole glycerol-phosphate synthase (EC 4.3.2.10); glutaminase (EC 3.5.1.2). Genes: hisH (FBFR_04315, A0A167YK10)
  5-[(5-phospho-1-deoxy-D-ribulos-1-ylimino)methylamino]-1-(5-phospho-beta-D-ribosyl)imidazole-4-carboxamide + L-glutamine = D-erythro-1-(imidazol-4-yl)glycerol 3-phosphate + 5-amino-1-(5-phospho-beta-D-ribosyl)imidazole-4-carboxamide + L-glutamate + H(+) [RHEA:24793]
  L-glutamine + H2O = L-glutamate + NH4(+) [RHEA:15889]
Step 6 of 9: imidazoleglycerol-phosphate dehydratase (EC 4.2.1.19); histidinol-phosphatase (EC 3.1.3.15). Genes: hisB (FBFR_04310, A0A162P8U4)
  D-erythro-1-(imidazol-4-yl)glycerol 3-phosphate = 3-(imidazol-4-yl)-2-oxopropyl phosphate + H2O [RHEA:11040]
  L-histidinol phosphate + H2O = L-histidinol + phosphate [RHEA:14465]
Step 7 of 9: histidinol-phosphate transaminase (EC 2.6.1.9). Genes: hisC (FBFR_04305, A0A167YK00)
  L-histidinol phosphate + 2-oxoglutarate = 3-(imidazol-4-yl)-2-oxopropyl phosphate + L-glutamate [RHEA:23744]
Step 9 of 9: histidinol dehydrogenase (EC 1.1.1.23). Genes: hisD (FBFR_04300, A0A167YJZ1)
  L-histidinol + 2 NAD(+) + H2O = L-histidine + 2 NADH + 3 H(+) [RHEA:20641]
